# ZNF528
Organism: Homo sapiens

Predicted complexes listed under this subunit:
1. ZNF528, ZNF324B [hu.MAP3]
2. ZNF528, ZNF467, ZFP30 [hu.MAP3]
3. ZNF528, ZNF467, MTERF1, ZFP30 [hu.MAP3]